A KEGG organism pathway
Organism: Hyla sarda (Sardinian treefrog) (Eukaryotes > Animals > Amphibians > Anura)
The steps and any description are KEGG's general ones. This genome's genes are matched to them by orthology.
Only part of this genome's gene assignments is listed here.

Reactions
  (Man)1 (Ser/Thr)1 => (GlcNAc)1 (Man)1 (Ser/Thr)1. UDP-N-acetyl-D-glucosamine + G13027 <=> UDP + G13087 (R11407, EC 2.4.1.312). Catalysed by protein O-mannose beta-1,4-N-acetylglucosaminyltransferase: POMGNT2 (130282770).
  (GalNAc)1 (GlcA)1 (GlcNAc)1 (Man)1 (Rib-ol)2 (Xyl)1 (P)3 (Ser/Thr)1 => (GalNAc)1 (GlcA)1 (GlcNAc)1 (Man)1 (Rib-ol)2 (Xyl)2 (P)3 (Ser/Thr)1. G13096 + UDP-D-xylose <=> G13097 + UDP (R12297, EC 2.4.2.-). Catalysed by glycosyltransferase-like protein LARGE: LARGE1 (130267603), LARGE2 (130277205).
  (GalNAc)1 (GlcA)1 (GlcNAc)1 (Man)1 (Rib-ol)2 (Xyl)2 (P)3 (Ser/Thr)1 => (GalNAc)1 (GlcA)2 (GlcNAc)1 (Man)1 (Rib-ol)2 (Xyl)2 (P)3 (Ser/Thr)1. G13097 + UDP-D-glucuronate <=> G13098 + UDP (R12298, EC 2.4.1.-). Catalysed by glycosyltransferase-like protein LARGE: LARGE1, LARGE2.
  (Man)1 (Ser/Thr)1 => (GlcNAc)1 (Man)1 (Ser/Thr)1. UDP-N-acetyl-D-glucosamine + G13027 <=> UDP + G13026 (R07619, EC 2.4.1.-). Catalysed by beta-1,2-N-acetylglucosaminyltransferase: POMGNT1 (130324370).
  (GlcNAc)1 (Man)1 (Ser/Thr)1 => (GlcNAc)2 (Man)1 (Ser/Thr)1. UDP-N-acetyl-D-glucosamine + G13026 <=> UDP + G13028 (R07621, EC 2.4.1.-). Catalysed by mannosyl alpha-1,6-glycoprotein beta-1,6-N-acetyl-glucosaminyltransferase, isozyme B: MGAT5B (130297706).

Other genes on the map
  ST3GAL3 (130283483): N-acetyllactosaminide alpha-2,3-sialyltransferase (sialyltransferase 6) [K00781; EC 2.4.3.6]
  FUT9 (130362129): 4-galactosyl-N-acetylglucosaminide 3-alpha-L-fucosyltransferase [K03663; EC 2.4.1.152]
  B4GALT1 (130367405): beta-1,4-galactosyltransferase 1 [K07966; EC 2.4.1.22, 2.4.1.90, 2.4.1.38, 2.4.1.-]
  130294555: beta-1,4-galactosyltransferase 3 [K07968; EC 2.4.1.90, 2.4.1.38, 2.4.1.-]
  B3GAT2 (130362010): galactosylgalactosylxylosylprotein 3-beta-glucuronosyltransferase 2 [K10157; EC 2.4.1.135]

This pathway is Mannose type O-glycan biosynthesis - Hyla sarda (Sardinian treefrog).
KEGG pathway hsq00515
Class: Metabolism > Glycan biosynthesis and metabolism
